Organism: Davidia involucrata
Source: MapMan bin assignment (PLAZA 5.0)

Genes assigned to this bin (5):
Dinv06333, Dinv11779, Dinv31328, Dinv32931, Dinv34757

MapMan bin: Lipid metabolism > lipid degradation > phospholipase activities > phospholipase A2 activities > phospholipase A2 (pPLA2-III)
Identifier: 5.7.2.2.4
Parent bin: Lipid metabolism > lipid degradation > phospholipase activities > phospholipase A2 activities
